Cytoskeleton organisation > microfilament network > actin polymerisation > actin capping protein heterodimer > component alpha
Zea mays, MapMan bin assignment (PLAZA 5.0)

Identifier: 20.2.2.7.1
Parent bin: Cytoskeleton organisation > microfilament network > actin polymerisation > actin capping protein heterodimer

Genes assigned to this bin (2):
- LOC100273564 (F-actin-capping protein subunit alpha)
- LOC100285122 (F-actin capping protein alpha subunit)
